DNA replication - Flavivirga eckloniae
KEGG pathway fek03030
Organism: Flavivirga eckloniae (Prokaryotes > Bacteria > Bacteroidota > Flavivirga)
Projected from a reference pathway through KEGG orthologs, so not all of it need apply to this organism.
Class: Genetic Information Processing > Replication and repair

Genes:
* C1H87_05560: DNA polymerase III subunit epsilon [K02342; EC 2.7.7.7]
* C1H87_03000: exonuclease [K02342; EC 2.7.7.7]
* C1H87_21205: 3'-5' exonuclease [K02342; EC 2.7.7.7]
* C1H87_01910: DNA polymerase III subunit epsilon [K02342; EC 2.7.7.7]
* C1H87_15070: DNA polymerase III subunit alpha [K02337; EC 2.7.7.7]
* C1H87_00150: DNA polymerase III subunit gamma/tau [K02343; EC 2.7.7.7]
* C1H87_12085: DNA polymerase III subunit delta' [K02341; EC 2.7.7.7]
* holA (C1H87_23015): DNA polymerase III subunit delta [K02340; EC 2.7.7.7]
* dnaN (C1H87_04170): DNA polymerase III subunit beta [K02338; EC 2.7.7.7]
* dnaB (C1H87_03805): replicative DNA helicase [K02314; EC 5.6.2.3]
* dnaG (C1H87_08690): DNA primase [K02316; EC 2.7.7.101]
* C1H87_14425: single-stranded DNA-binding protein [K03111]
* C1H87_10360: hypothetical protein [K03111]
* C1H87_10370: single-stranded DNA-binding protein [K03111]
* C1H87_13230: ribonuclease H [K03469; EC 3.1.26.4]
* C1H87_07825: ribonuclease HII [K03470; EC 3.1.26.4]
* C1H87_09590: DNA polymerase I [K02335; EC 2.7.7.7]
* C1H87_03545: DNA ligase (NAD(+)) LigA [K01972; EC 6.5.1.2]
